A KEGG organism pathway
Organism: Treponema denticola (Prokaryotes > Bacteria > Spirochaetota > Treponema)
Projected from a reference pathway through KEGG orthologs, so not all of it need apply to this organism.

Reactions:
  1-Acyl-sn-glycerol 3-phosphate => Phosphatidate. Phosphatidate + CoA <=> 1-Acyl-sn-glycerol 3-phosphate + Acyl-CoA (R02241, EC 2.3.1.51). Catalysed by 1-acyl-sn-glycerol-3-phosphate acyltransferase: TDE_1989.
  Glycerol => sn-Glycerol 3-phosphate. ATP + Glycerol <=> ADP + sn-Glycerol 3-phosphate (R00847, EC 2.7.1.30). Catalysed by glycerol kinase: glpK (TDE_1916).
  Digalactosyl-diacylglycerol => 1,2-Diacyl-3-beta-D-galactosyl-sn-glycerol. Digalactosyl-diacylglycerol + H2O <=> 1,2-Diacyl-3-beta-D-galactosyl-sn-glycerol + D-Galactose (R04470, EC 3.2.1.22). Catalysed by alpha-galactosidase: TDE_1453.
  1,2-Diacyl-sn-glycerol => 1,2-Diacyl-3-alpha-D-glucosyl-sn-glycerol. UDP-glucose + 1,2-Diacyl-sn-glycerol <=> UDP + 1,2-Diacyl-3-alpha-D-glucosyl-sn-glycerol (R10850, EC 2.4.1.337). Catalysed by 1,2-diacylglycerol 3-alpha-glucosyltransferase: TDE_2034.
  Glycerone => Glycerone phosphate. Phosphoenolpyruvate + Glycerone <=> Pyruvate + Glycerone phosphate (R01012, EC 2.7.1.121). Catalysed by phosphoenolpyruvate---glycerone phosphotransferase subunit DhaK: TDE_2360; phosphoenolpyruvate---glycerone phosphotransferase subunit DhaL: TDE_2359.
  D-Glyceraldehyde <=> D-Glycerate. D-Glyceraldehyde + NAD+ + H2O <=> D-Glycerate + NADH + H+ (R01752, EC 1.2.1.3). Catalysed by aldehyde dehydrogenase (NAD+): TDE_2512.
  D-Glycerate => 2-Phospho-D-glycerate. D-Glycerate + ATP <=> 2-Phospho-D-glycerate + ADP (R08572, EC 2.7.1.165). Catalysed by glycerate 2-kinase: glxK (TDE_0208).

Name of this pathway: Glycerolipid metabolism - Treponema denticola
KEGG pathway tde00561
Class: Metabolism > Lipid metabolism
